Protoheme biosynthesis in Lichenicola cladoniae

Class: Porphyrin-containing compound metabolism. Proteins placed by automatic annotation (unreviewed entries).

Sub-pathway: protoheme from protoporphyrin-IX
Step 1 of 1: protoporphyrin ferrochelatase (EC 4.98.1.1); coproporphyrin ferrochelatase (EC 4.99.1.9). Genes: hemH (HN018_01355, A0A6M8HG31)
  heme b + 2 H(+) = protoporphyrin IX + Fe(2+) [RHEA:22584]
  Fe-coproporphyrin III + 2 H(+) = coproporphyrin III + Fe(2+) [RHEA:49572]
